# Purine metabolism - Populus euphratica (Euphrates poplar)
KEGG pathway peu00230
Organism: Populus euphratica (Euphrates poplar) (Eukaryotes > Plants > Eudicots > Willow family)
The steps and any description are KEGG's general ones. This genome's genes are matched to them by orthology.
Class: Metabolism > Nucleotide metabolism

## De novo purine biosynthesis, PRPP + glutamine => IMP (module M00048, complete in this genome)
1. 5-Phospho-alpha-D-ribose 1-diphosphate + L-Glutamine => 5-Phosphoribosylamine. 5-Phosphoribosylamine + Diphosphate + L-Glutamate <=> L-Glutamine + 5-Phospho-alpha-D-ribose 1-diphosphate + H2O (R01072, EC 2.4.2.14). Catalysed by amidophosphoribosyltransferase: ASE2 (105134494), 105141546.
2. 5-Phosphoribosylamine => 5'-Phosphoribosylglycinamide. ATP + 5-Phosphoribosylamine + Glycine <=> ADP + Orthophosphate + 5'-Phosphoribosylglycinamide (R04144, EC 6.3.4.13). Catalysed by phosphoribosylamine---glycine ligase: PUR2 (105128405).
3. 5'-Phosphoribosylglycinamide => 5'-Phosphoribosyl-N-formylglycinamide. 10-Formyltetrahydrofolate + 5'-Phosphoribosylglycinamide <=> Tetrahydrofolate + 5'-Phosphoribosyl-N-formylglycinamide (R04325, EC 2.1.2.2). Catalysed by phosphoribosylglycinamide formyltransferase: 105138561.
4. 5'-Phosphoribosyl-N-formylglycinamide => 2-(Formamido)-N1-(5'-phosphoribosyl)acetamidine. ATP + 5'-Phosphoribosyl-N-formylglycinamide + L-Glutamine + H2O <=> ADP + Orthophosphate + 2-(Formamido)-N1-(5'-phosphoribosyl)acetamidine + L-Glutamate (R04463, EC 6.3.5.3). Catalysed by phosphoribosylformylglycinamidine synthase: PUR4 (105109581).
5. 2-(Formamido)-N1-(5'-phosphoribosyl)acetamidine => Aminoimidazole ribotide. ATP + 2-(Formamido)-N1-(5'-phosphoribosyl)acetamidine <=> ADP + Orthophosphate + Aminoimidazole ribotide (R04208, EC 6.3.3.1). Catalysed by phosphoribosylformylglycinamidine cyclo-ligase: 105137951, 105118382, 105138426.
6. Aminoimidazole ribotide => 5-Carboxyamino-1-(5-phospho-D-ribosyl)imidazole. Reaction R07404. No gene is listed for this step.
7. 5-Carboxyamino-1-(5-phospho-D-ribosyl)imidazole <=> 1-(5-Phospho-D-ribosyl)-5-amino-4-imidazolecarboxylate. Reaction R07405. No gene is listed for this step.
* Alternative to steps 6-7: Aminoimidazole ribotide <=> 1-(5-Phospho-D-ribosyl)-5-amino-4-imidazolecarboxylate. 1-(5-Phospho-D-ribosyl)-5-amino-4-imidazolecarboxylate <=> Aminoimidazole ribotide + CO2 (R04209, EC 4.1.1.21). Catalysed by phosphoribosylaminoimidazole carboxylase: 105109809.
8. 1-(5-Phospho-D-ribosyl)-5-amino-4-imidazolecarboxylate <=> 1-(5'-Phosphoribosyl)-5-amino-4-(N-succinocarboxamide)-imidazole. ATP + 1-(5-Phospho-D-ribosyl)-5-amino-4-imidazolecarboxylate + L-Aspartate <=> ADP + Orthophosphate + 1-(5'-Phosphoribosyl)-5-amino-4-(N-succinocarboxamide)-imidazole (R04591, EC 6.3.2.6). Catalysed by phosphoribosylaminoimidazole-succinocarboxamide synthase: PUR7 (105138657).
9. 1-(5'-Phosphoribosyl)-5-amino-4-(N-succinocarboxamide)-imidazole <=> 1-(5'-Phosphoribosyl)-5-amino-4-imidazolecarboxamide. 1-(5'-Phosphoribosyl)-5-amino-4-(N-succinocarboxamide)-imidazole <=> Fumarate + 1-(5'-Phosphoribosyl)-5-amino-4-imidazolecarboxamide (R04559, EC 4.3.2.2). Catalysed by adenylosuccinate lyase: 105133634.
10. 1-(5'-Phosphoribosyl)-5-amino-4-imidazolecarboxamide => 1-(5'-Phosphoribosyl)-5-formamido-4-imidazolecarboxamide. 10-Formyltetrahydrofolate + 1-(5'-Phosphoribosyl)-5-amino-4-imidazolecarboxamide <=> Tetrahydrofolate + 1-(5'-Phosphoribosyl)-5-formamido-4-imidazolecarboxamide (R04560, EC 2.1.2.3). Catalysed by phosphoribosylaminoimidazolecarboxamide formyltransferase / IMP cyclohydrolase: 105135489.
11. 1-(5'-Phosphoribosyl)-5-formamido-4-imidazolecarboxamide <=> IMP. IMP + H2O <=> 1-(5'-Phosphoribosyl)-5-formamido-4-imidazolecarboxamide (R01127, EC 3.5.4.10). Catalysed by phosphoribosylaminoimidazolecarboxamide formyltransferase / IMP cyclohydrolase: 105135489.

## Adenine ribonucleotide biosynthesis, IMP => ADP,ATP (module M00049, complete in this genome)
1. IMP => N6-(1,2-Dicarboxyethyl)-AMP. GTP + IMP + L-Aspartate <=> GDP + Orthophosphate + N6-(1,2-Dicarboxyethyl)-AMP (R01135, EC 6.3.4.4). Catalysed by adenylosuccinate synthase: ADSS (105111073).
2. N6-(1,2-Dicarboxyethyl)-AMP => AMP. N6-(1,2-Dicarboxyethyl)-AMP <=> Fumarate + AMP (R01083, EC 4.3.2.2). Catalysed by adenylosuccinate lyase: 105133634.
3. AMP <=> ADP. ATP + AMP <=> 2 ADP (R00127, EC 2.7.4.3). Catalysed by adenylate kinase: 105125345, 105127443, 105112294, 105119648, ADK1 (105125353), 105112766, 105130816, 105139448, 105111684, 105121124; adenylate kinase: 105138574, 105122193.
4. ADP <=> ATP. ATP + NDP <=> ADP + Nucleoside triphosphate (R00331, EC 2.7.4.6). Catalysed by nucleoside-diphosphate kinase: 105136677, 105127328, 105120301, 105131228, 105120729, 105124260.

## Deoxyribonucleotide biosynthesis, ADP/GDP/CDP/UDP => dATP/dGTP/dCTP/dUTP (module M00053, complete in this genome)
1. ADP => dADP. dADP + Thioredoxin disulfide + H2O <=> Thioredoxin + ADP (R02017, EC 1.17.4.1). Catalysed by ribonucleoside-diphosphate reductase subunit M1: 105126394, 105139498, 105123894; ribonucleoside-diphosphate reductase subunit M2: RNR2A (105115165), 105114361, 105113104.
2. dADP <=> dATP. ATP + dADP <=> ADP + dATP (R01137, EC 2.7.4.6). Catalysed by nucleoside-diphosphate kinase: 105136677, 105127328, 105120301, 105131228, 105120729, 105124260.
3. New starting compound: GDP => dGDP. dGDP + Thioredoxin disulfide + H2O <=> GDP + Thioredoxin (R02019, EC 1.17.4.1). Catalysed by ribonucleoside-diphosphate reductase subunit M1: 105126394, 105139498, 105123894; ribonucleoside-diphosphate reductase subunit M2: RNR2A, 105114361, 105113104.
4. dGDP <=> dGTP. ATP + dGDP <=> ADP + dGTP (R01857, EC 2.7.4.6). Catalysed by nucleoside-diphosphate kinase: 105136677, 105127328, 105120301, 105131228, 105120729, 105124260.
5. New starting compound: CDP => dCDP. dCDP + Thioredoxin disulfide + H2O <=> Thioredoxin + CDP (R02024, EC 1.17.4.1). Catalysed by ribonucleoside-diphosphate reductase subunit M1: 105126394, 105139498, 105123894; ribonucleoside-diphosphate reductase subunit M2: RNR2A, 105114361, 105113104.
6. dCDP => dCTP. ATP + dCDP <=> ADP + dCTP (R02326, EC 2.7.4.6). Catalysed by nucleoside-diphosphate kinase: 105136677, 105127328, 105120301, 105131228, 105120729, 105124260.
7. New starting compound: UDP => dUDP. dUDP + Thioredoxin disulfide + H2O <=> Thioredoxin + UDP (R02018, EC 1.17.4.1). Catalysed by ribonucleoside-diphosphate reductase subunit M1: 105126394, 105139498, 105123894; ribonucleoside-diphosphate reductase subunit M2: RNR2A, 105114361, 105113104.
8. dUDP => dUTP. ATP + dUDP <=> ADP + dUTP (R02331, EC 2.7.4.6). Catalysed by nucleoside-diphosphate kinase: 105136677, 105127328, 105120301, 105131228, 105120729, 105124260.

## Adenine ribonucleotide degradation, AMP => Urate (module M00958, partly present)
1. AMP => IMP. AMP + H2O <=> IMP + Ammonia (R00181, EC 3.5.4.6). Catalysed by AMP deaminase: 105112551, 105111158, 105121923.
2. IMP => Inosine. IMP + H2O <=> Inosine + Orthophosphate (R01126, EC 3.1.3.5). Catalysed by 5'/3'-nucleotidase: 105123575, 105114858, 105114859, 105119243.
3. From the substrate of step 1: AMP => Adenosine. AMP + H2O <=> Adenosine + Orthophosphate (R00183, EC 3.1.3.5). Catalysed by 5'/3'-nucleotidase: 105123575, 105114858, 105114859, 105119243.
4. Adenosine => Inosine. Reaction R01560. No gene is listed for this step.
5. Inosine <=> Hypoxanthine. Reaction R01863. No gene is listed for this step.
6. Hypoxanthine => Xanthine. Hypoxanthine + NAD+ + H2O <=> Xanthine + NADH + H+ (R01768, EC 1.17.1.4). Catalysed by xanthine dehydrogenase/oxidase: 105126367. Alternatively: Hypoxanthine + Oxygen + H2O <=> Xanthine + Hydrogen peroxide (R01769, EC 1.17.3.2). Catalysed by xanthine dehydrogenase/oxidase: 105126367.
7. Xanthine => Urate. Xanthine + NAD+ + H2O <=> Urate + NADH + H+ (R02103, EC 1.17.1.4). Catalysed by xanthine dehydrogenase/oxidase: 105126367. Alternatively: Xanthine + H2O + Oxygen <=> Urate + Hydrogen peroxide (R02107, EC 1.17.3.2). Catalysed by xanthine dehydrogenase/oxidase: 105126367.

## Purine degradation, xanthine => urea (module M00546, partly present)
1. Xanthine => Urate. Reaction R02103 (105126367), as in step 7 of module M00958. Alternatively: Reaction R02107 (105126367), as in step 7 of module M00958.
2. Urate => 5-Hydroxyisourate. Urate + Oxygen + H2O <=> 5-Hydroxyisourate + Hydrogen peroxide (R02106, EC 1.7.3.3). Catalysed by urate oxidase: 105125425.
3. 5-Hydroxyisourate => 5-Hydroxy-2-oxo-4-ureido-2,5-dihydro-1H-imidazole-5-carboxylate. 5-Hydroxyisourate + H2O <=> 5-Hydroxy-2-oxo-4-ureido-2,5-dihydro-1H-imidazole-5-carboxylate (R06601, EC 3.5.2.17). Catalysed by 5-hydroxyisourate hydrolase / 2-oxo-4-hydroxy-4-carboxy-5-ureidoimidazoline decarboxylase: 105125819.
4. 5-Hydroxy-2-oxo-4-ureido-2,5-dihydro-1H-imidazole-5-carboxylate => (S)-Allantoin. 5-Hydroxy-2-oxo-4-ureido-2,5-dihydro-1H-imidazole-5-carboxylate <=> (S)-Allantoin + CO2 (R06604, EC 4.1.1.97). Catalysed by 5-hydroxyisourate hydrolase / 2-oxo-4-hydroxy-4-carboxy-5-ureidoimidazoline decarboxylase: 105125819.
5. (S)-Allantoin <=> Allantoate. (S)-Allantoin + H2O <=> Allantoate (R02425, EC 3.5.2.5). Catalysed by allantoinase: ALN (105128047).
6. Allantoate <=> Urea. Reaction R02422. No gene is listed for this step.

## Guanine ribonucleotide biosynthesis, IMP => GDP,GTP (module M00050, partly present)
1. IMP => Xanthosine 5'-phosphate. IMP + NAD+ + H2O <=> Xanthosine 5'-phosphate + NADH + H+ (R01130, EC 1.1.1.205). Catalysed by IMP dehydrogenase: 105118181, 105118002.
2. Xanthosine 5'-phosphate => GMP. Reaction R01230 or R01231. No gene is listed for this step.
3. GMP <=> GDP. ATP + GMP <=> ADP + GDP (R00332, EC 2.7.4.8). Catalysed by guanylate kinase: 105131837, 105114233, AGK2 (105122754).
4. GDP <=> GTP. ATP + GDP <=> ADP + GTP (R00330, EC 2.7.4.6). Catalysed by nucleoside-diphosphate kinase: 105136677, 105127328, 105120301, 105131228, 105120729, 105124260.

## Further reactions
* GMP => Guanosine. GMP + H2O <=> Guanosine + Orthophosphate (R01227, EC 3.1.3.5). Catalysed by 5'/3'-nucleotidase: 105123575, 105114858, 105114859, 105119243.
* D-Ribose 5-phosphate => 5-Phospho-alpha-D-ribose 1-diphosphate. ATP + D-Ribose 5-phosphate <=> AMP + 5-Phospho-alpha-D-ribose 1-diphosphate (R01049, EC 2.7.6.1). Catalysed by ribose-phosphate pyrophosphokinase: 105121601, 105108720, 105128323.
* 1-(5'-Phosphoribosyl)-5-amino-4-imidazolecarboxamide <=> 5-Amino-4-imidazolecarboxyamide. 1-(5'-Phosphoribosyl)-5-amino-4-imidazolecarboxamide + Diphosphate <=> 5-Amino-4-imidazolecarboxyamide + 5-Phospho-alpha-D-ribose 1-diphosphate (R04378, EC 2.4.2.7). Catalysed by adenine phosphoribosyltransferase: 105107580, 105136143, APT3 (105121374), 105134037.
* Hypoxanthine => IMP. IMP + Diphosphate <=> Hypoxanthine + 5-Phospho-alpha-D-ribose 1-diphosphate (R01132, EC 2.4.2.8). Catalysed by hypoxanthine phosphoribosyltransferase: HGPT (105139897).
* dAMP <=> dADP. ATP + dAMP <=> ADP + dADP (R01547, EC 2.7.4.3). Catalysed by adenylate kinase: 105125345, 105127443, 105112294, 105119648, ADK1, 105112766, 105130816, 105139448, 105111684, 105121124; adenylate kinase: 105138574, 105122193.
* dAMP <=> Deoxyadenosine. dAMP + H2O <=> Deoxyadenosine + Orthophosphate (R02088, EC 3.1.3.5, 3.1.3.89). Catalysed by 5'/3'-nucleotidase: 105123575, 105114858, 105114859, 105119243; 5'-deoxynucleotidase: 105115357, 105123176, 105115417.
* Adenine => 8-Hydroxyadenine. Adenine + NAD+ + H2O <=> 8-Hydroxyadenine + NADH + H+ (R12987, EC 1.17.1.4). Catalysed by xanthine dehydrogenase/oxidase: 105126367.
* 8-Hydroxyadenine => 2,8-Dihydroxyadenine. 8-Hydroxyadenine + NAD+ + H2O <=> 2,8-Dihydroxyadenine + NADH + H+ (R12988, EC 1.17.1.4). Catalysed by xanthine dehydrogenase/oxidase: 105126367.
* 8-Hydroxyadenine => 2,8-Dihydroxyadenine. 8-Hydroxyadenine + H2O + Oxygen <=> 2,8-Dihydroxyadenine + Hydrogen peroxide (R12990, EC 1.17.3.2). Catalysed by xanthine dehydrogenase/oxidase: 105126367.
* Adenine => 8-Hydroxyadenine. Adenine + H2O + Oxygen <=> 8-Hydroxyadenine + Hydrogen peroxide (R12989, EC 1.17.3.2). Catalysed by xanthine dehydrogenase/oxidase: 105126367.
* AMP <=> Adenine. AMP + Diphosphate <=> Adenine + 5-Phospho-alpha-D-ribose 1-diphosphate (R00190, EC 2.4.2.7). Catalysed by adenine phosphoribosyltransferase: 105107580, 105136143, APT3, 105134037.
* Adenosine <=> AMP. ATP + Adenosine <=> ADP + AMP (R00185, EC 2.7.1.20). Catalysed by adenosine kinase: 105137113, 105130757.
* Xanthine => Xanthosine 5'-phosphate. Xanthosine 5'-phosphate + Diphosphate <=> Xanthine + 5-Phospho-alpha-D-ribose 1-diphosphate (R02142, EC 2.4.2.8). Catalysed by hypoxanthine phosphoribosyltransferase: HGPT.
* Xanthosine 5'-phosphate => Xanthosine. Xanthosine 5'-phosphate + H2O <=> Xanthosine + Orthophosphate (R02719, EC 3.1.3.5). Catalysed by 5'/3'-nucleotidase: 105123575, 105114858, 105114859, 105119243.
* Allantoate => (S)-Ureidoglycine. Allantoate + H2O <=> (S)-Ureidoglycine + Ammonia + CO2 (R02423, EC 3.5.3.9). Catalysed by allantoate deiminase: AAH (105133267).
* (S)-Ureidoglycine => (S)-Ureidoglycolate. (S)-Ureidoglycine + H2O <=> (S)-Ureidoglycolate + Ammonia (R05554, EC 3.5.3.26). Catalysed by (S)-ureidoglycine aminohydrolase: UGLYAH (105130943), 105141879.
* (S)-Ureidoglycolate <=> Ammonia + CO2 + Glyoxylate. (S)-Ureidoglycolate + H2O <=> Glyoxylate + 2 Ammonia + CO2 (R00469, EC 3.5.1.116). Catalysed by ureidoglycolate amidohydrolase: UAH (105129965).
* Urea => HCO3- + Ammonia. Urea + 2 H2O <=> HCO3- + 2 Ammonia (R13420, EC 3.5.1.5). Catalysed by urease: URE (105129346).
* ADP => AMP. ADP + H2O <=> AMP + Orthophosphate (R00122, EC 3.6.1.5). Catalysed by apyrase: 105120548, 105112297, 105117493, 105139102; apyrase: 105107291, 105107288, 105132557.
* P1,P4-Bis(5'-adenosyl)tetraphosphate => ATP. P1,P4-Bis(5'-adenosyl)tetraphosphate + H2O <=> ATP + AMP (R00184, EC 3.6.1.17). Catalysed by bis(5'-nucleosidyl)-tetraphosphatase: 105124926, 105135464.
* ATP => ADP. ATP + H2O <=> ADP + Orthophosphate (R00086, EC 3.6.1.15, 3.6.1.5). Catalysed by apyrase: 105120548, 105112297, 105117493, 105139102; nucleoside-triphosphatase: 105124038; apyrase: 105107291, 105107288, 105132557.
* ATP => AMP. ATP + H2O <=> AMP + Diphosphate (R00087, EC 3.6.1.9). Catalysed by ectonucleotide pyrophosphatase/phosphodiesterase family member 1/3: 105117405, 105117899.
* Guanine => GMP. GMP + Diphosphate <=> Guanine + 5-Phospho-alpha-D-ribose 1-diphosphate (R01229, EC 2.4.2.8). Catalysed by hypoxanthine phosphoribosyltransferase: HGPT.
* GDP => GMP. GDP + H2O <=> GMP + Orthophosphate (R00328, EC 3.6.1.5). Catalysed by apyrase: 105120548, 105112297, 105117493, 105139102; apyrase: 105107291, 105107288, 105132557.
* dGTP => dGMP. dGTP + H2O <=> dGMP + Diphosphate (R01855, EC 3.6.1.-). Catalysed by XTP/dITP diphosphohydrolase: 105109237, 105123167.
* dGMP <=> Deoxyguanosine. dGMP + H2O <=> Deoxyguanosine + Orthophosphate (R01968, EC 3.1.3.5, 3.1.3.89). Catalysed by 5'/3'-nucleotidase: 105123575, 105114858, 105114859, 105119243; 5'-deoxynucleotidase: 105115357, 105123176, 105115417.
* dGMP <=> dGDP. ATP + dGMP <=> ADP + dGDP (R02090, EC 2.7.4.8). Catalysed by guanylate kinase: 105131837, 105114233, AGK2.
* N6-Succino-2-amino-2'-deoxyadenylate => dZMP. N6-Succino-2-amino-2'-deoxyadenylate <=> dZMP + Fumarate (R12851, EC 4.3.2.2). Catalysed by adenylosuccinate lyase: 105133634.
* dZMP => dZDP. dZMP + ATP <=> dZDP + ADP (R12852, EC 2.7.4.8). Catalysed by guanylate kinase: 105131837, 105114233, AGK2.
* dZDP => dZTP. dZDP + ATP <=> dZTP + ADP (R12853, EC 2.7.4.6). Catalysed by nucleoside-diphosphate kinase: 105136677, 105127328, 105120301, 105131228, 105120729, 105124260.
* GTP => GDP. GTP + H2O <=> GDP + Orthophosphate (R00335, EC 3.6.1.5). Catalysed by apyrase: 105120548, 105112297, 105117493, 105139102; apyrase: 105107291, 105107288, 105132557.
* GTP => GMP. GTP + H2O <=> GMP + Diphosphate (R00426, EC 3.6.1.9). Catalysed by ectonucleotide pyrophosphatase/phosphodiesterase family member 1/3: 105117405, 105117899.
* GTP => Guanosine 3'-diphosphate 5'-triphosphate. ATP + GTP <=> AMP + Guanosine 3'-diphosphate 5'-triphosphate (R00429, EC 2.7.6.5). Catalysed by GTP pyrophosphokinase: 105133424, RSH1 (105137760), CRSH (105107183), 105133957.
* Guanosine 3'-diphosphate 5'-triphosphate <=> Guanosine 3',5'-bis(diphosphate). Guanosine 3'-diphosphate 5'-triphosphate + H2O <=> Guanosine 3',5'-bis(diphosphate) + Orthophosphate (R03409, EC 3.6.1.11). Catalysed by exopolyphosphatase: 105136799.
* GTP => 3',5'-Cyclic GMP. GTP <=> 3',5'-Cyclic GMP + Diphosphate (R00434, EC 4.6.1.2). Catalysed by phytosulfokine receptor 1: PSKR1 (105126224), 105123672.
* GTP => P1,P4-Bis(5'-guanosyl) tetraphosphate. P1,P4-Bis(5'-guanosyl) tetraphosphate + H2O <=> GTP + GMP (R01232, EC 3.6.1.17). Catalysed by bis(5'-nucleosidyl)-tetraphosphatase: 105124926, 105135464.
* P1,P3-Bis(5'-adenosyl) triphosphate => ADP. P1,P3-Bis(5'-adenosyl) triphosphate + H2O <=> ADP + AMP (R00187, EC 3.6.1.29). Catalysed by bis(5'-adenosyl)-triphosphatase: FHIT (105137636).
* ITP => IDP. ITP + H2O <=> IDP + Orthophosphate (R00719, EC 3.6.1.5). Catalysed by apyrase: 105120548, 105112297, 105117493, 105139102; apyrase: 105107291, 105107288, 105132557.
* IDP <=> ITP. ATP + IDP <=> ADP + ITP (R00722, EC 2.7.4.6). Catalysed by nucleoside-diphosphate kinase: 105136677, 105127328, 105120301, 105131228, 105120729, 105124260.
* ITP => IMP. ITP + H2O <=> IMP + Diphosphate (R00720, EC 3.6.1.66). Catalysed by XTP/dITP diphosphohydrolase: 105109237, 105123167.
* IDP => IMP. IDP + H2O <=> IMP + Orthophosphate (R00961, EC 3.6.1.5). Catalysed by apyrase: 105120548, 105112297, 105117493, 105139102; apyrase: 105107291, 105107288, 105132557.
* ADP-ribose => D-Ribose 5-phosphate. ADP-ribose + H2O <=> AMP + D-Ribose 5-phosphate (R01054, EC 3.6.1.13, 3.6.1.53). Catalysed by manganese-dependent ADP-ribose/CDP-alcohol diphosphatase: 105118923, 105136717; ADP-ribose/FAD diphosphatase: 105131764, 105111228, 105117323; ADP-ribose/NAD+ diphosphatase: 105136483, 105128150, 105130265, 105118358, 105109366, 105113549.
* ADP-ribose => alpha-D-Ribose 1-phosphate. ADP-ribose + H2O <=> alpha-D-Ribose 1-phosphate + AMP (R01885, EC 3.6.1.21). Catalysed by ADP-sugar diphosphatase: NUDX14 (105132201).
* alpha-D-Ribose 1-phosphate <=> D-Ribose 5-phosphate (R01057, EC 5.4.2.2). Catalysed by phosphoglucomutase: 105129594, 105125194, 105135434, 105137563.
* P1,P4-Bis(5'-xanthosyl) tetraphosphate => XTP. P1,P4-Bis(5'-xanthosyl) tetraphosphate + H2O <=> XTP + Xanthosine 5'-phosphate (R02805, EC 3.6.1.17). Catalysed by bis(5'-nucleosidyl)-tetraphosphatase: 105124926, 105135464.
* XTP => Xanthosine 5'-phosphate. XTP + H2O <=> Xanthosine 5'-phosphate + Diphosphate (R02720, EC 3.6.1.66). Catalysed by XTP/dITP diphosphohydrolase: 105109237, 105123167.
* dIDP <=> dITP. ATP + dIDP <=> ADP + dITP (R03530, EC 2.7.4.6). Catalysed by nucleoside-diphosphate kinase: 105136677, 105127328, 105120301, 105131228, 105120729, 105124260.
* dITP => 2'-Deoxyinosine 5'-phosphate. dITP + H2O <=> 2'-Deoxyinosine 5'-phosphate + Diphosphate (R03531, EC 3.6.1.66). Catalysed by XTP/dITP diphosphohydrolase: 105109237, 105123167.
* 3'-AMP => Adenosine. 3'-AMP + H2O <=> Adenosine + Orthophosphate (R01562, EC 3.1.3.6). Catalysed by 5'/3'-nucleotidase: 105123575, 105114858, 105114859, 105119243.
* Guanosine 3'-phosphate => Guanosine. Guanosine 3'-phosphate + H2O <=> Guanosine + Orthophosphate (R02148, EC 3.1.3.6). Catalysed by 5'/3'-nucleotidase: 105123575, 105114858, 105114859, 105119243.
* Sulfate => Adenylyl sulfate. ATP + Sulfate <=> Diphosphate + Adenylyl sulfate (R00529, EC 2.7.7.4). Catalysed by 3'-phosphoadenosine 5'-phosphosulfate synthase: 105128847, 105127615, 105130008, 105140118.
* Adenylyl sulfate => 3'-Phosphoadenylyl sulfate. ATP + Adenylyl sulfate <=> ADP + 3'-Phosphoadenylyl sulfate (R00509, EC 2.7.1.25). Catalysed by adenylylsulfate kinase: 105117726, APK3 (105132518), 105129804, 105109090, 105118783; 3'-phosphoadenosine 5'-phosphosulfate synthase: 105128847, 105127615, 105130008, 105140118.

## Modules complete in this genome
* De novo purine biosynthesis, PRPP + glutamine => IMP (M00048)
* Adenine ribonucleotide biosynthesis, IMP => ADP,ATP (M00049)
* Deoxyribonucleotide biosynthesis, ADP/GDP/CDP/UDP => dATP/dGTP/dCTP/dUTP (M00053)
* PRPP biosynthesis, ribose-5P => PRPP (M00005)
